caffeoylglucarate biosynthesis

Organism: Physcomitrella patens
Source: MossCyc enzyme list, placed on PMN pathways by enzyme name (computationally predicted pathway/genome database)

Identifier: PWY-6673
Pathway class: Phenylpropanoid Derivative Biosynthesis
Linked pathways: trans-caffeate -> phenylpropanoid biosynthesis, initial reactions
Evidence in the reference record: computational

Summary (from the reference record of this pathway):
In Solanum lycopersicum cotyledons, the major intermediates of phenylpropanoid metabolism are chlorogenic acid and 2-O-caffeoylglucarate. In quantitative analysis these two compounds appear to be in a precursor-product relation. Protein extracts of tomato cotyledons were able to catalyze the formation of caffeoylglucaric acid when chlorogenic acid was supplied as the acyl donor [PMID 16665274]. Glucaric acid is the oxidation product of glucose and 2-O-caffeoylglucarate is the acylated product. The biosynthesis of the hydrocinnamic acid esters has for long been thought be similar to the caffeic acid ester, the chlorogenic acid. Alternate routes of enzymic synthesis are being pursued such as the possibility of chlorogenic acid acting as an acyl donor molecule for caffeoyltransferases [PMID 16667263]. Leaves of Solanum lycopersicum plants accumulate caffeate esters with quinate, glucarate and galactarate. These esters are formed by the action of three enzymes; caffeate CoA ligase, caffeoyl-CoA quinate caffeoyltransferase and chlorogenate-glucarate caffeoyltransferase as shown in the above pathway [PMID 20880851].

Reactions in order:
1. trans-caffeate + coenzyme A + ATP => (E)-caffeoyl-CoA + AMP + diphosphate (EC 6.2.1.12; RXN-1126)
   no enzyme is linked to this step in the database
2. (E)-caffeoyl-CoA + L-quinate <=> chlorogenate + coenzyme A (EC 2.3.1; RXN-2622)
   no enzyme is linked to this step in the database
3. D-glucarate + chlorogenate => 2-O-caffeoylglucarate + L-quinate (EC 2.3.1.98; 2.3.1.98-RXN)
   enzyme: chlorogenic acid:glucaric acid O-caffeoyltransferase, encoded by Pp3c2_17490

Genes (1): Pp3c2_17490
